# Fatty acid degradation - Gimesia benthica
KEGG pathway gim00071
Organism: Gimesia benthica (Prokaryotes > Bacteria > Planctomycetota > Gimesia)
The steps and any description are KEGG's general ones. This genome's genes are matched to them by orthology.
Class: Metabolism > Lipid metabolism

[Reactions]
  3-Oxohexanoyl-CoA <=> Butanoyl-CoA + Acetyl-CoA. Acetyl-CoA + Butanoyl-CoA <=> CoA + 3-Oxohexanoyl-CoA (R01177, EC 2.3.1.9). Catalysed by acetyl-CoA C-acetyltransferase: F1728_28130.
  Acetoacetyl-CoA <=> Acetyl-CoA. 2 Acetyl-CoA <=> CoA + Acetoacetyl-CoA (R00238, EC 2.3.1.9). Catalysed by acetyl-CoA C-acetyltransferase: F1728_28130.
  Hexadecanoic acid <=> Palmitoyl-CoA. ATP + Hexadecanoic acid + CoA <=> AMP + Palmitoyl-CoA + Diphosphate (R01280, EC 6.2.1.3). Catalysed by long-chain-fatty-acid---CoA ligase: F1728_18600.
  Acyl-carrier protein + Long-chain fatty acid <=> Long-chain acyl-[acyl-carrier protein]. ATP + Long-chain fatty acid + Acyl-carrier protein <=> AMP + Diphosphate + Long-chain acyl-[acyl-carrier protein] (R01406, EC 6.2.1.20). Catalysed by acyl-[acyl-carrier-protein]-phospholipid O-acyltransferase / long-chain-fatty-acid--[acyl-carrier-protein] ligase: F1728_07765.
  Aldehyde <=> Fatty acid. Aldehyde + NAD+ + H2O <=> Fatty acid + NADH + H+ (R00631, EC 1.2.1.3). Catalysed by aldehyde dehydrogenase (NAD+): F1728_26480, F1728_30185.

[Modules complete in this genome]
  beta-Oxidation, acyl-CoA synthesis (M00086)
